Pathway: beta-Alanine metabolism - Verrucomicrobium sp. GAS474
KEGG pathway veg00410
Organism: Verrucomicrobium sp. GAS474 (Prokaryotes > Bacteria > Verrucomicrobiota > Verrucomicrobium)
Projected from a reference pathway through KEGG orthologs, so not all of it need apply to this organism.
Class: Metabolism > Metabolism of other amino acids

Reactions:
  beta-Alanine <=> 3-Oxopropanoate. beta-Alanine + 2-Oxoglutarate <=> 3-Oxopropanoate + L-Glutamate (R00908, EC 2.6.1.19). Catalysed by 4-aminobutyrate aminotransferase / (S)-3-amino-2-methylpropionate transaminase / 5-aminovalerate transaminase: SAMN05444156_1317.
  beta-Alanine => Pantothenate. ATP + (R)-Pantoate + beta-Alanine <=> AMP + Diphosphate + Pantothenate (R02473, EC 6.3.2.1). Catalysed by pantoate--beta-alanine ligase: SAMN05444156_2664.
  L-Aspartate => beta-Alanine. L-Aspartate <=> beta-Alanine + CO2 (R00489, EC 4.1.1.11). Catalysed by aspartate 1-decarboxylase: SAMN05444156_0151.
